# Tyrosine metabolism - Tissierella sp. MB52-C2
KEGG pathway tiz00350
Organism: Tissierella sp. MB52-C2 (Prokaryotes > Bacteria > other Bacillota > Tissierella)
Genes are placed on KEGG's reference pathway by orthology. The organism may not use every step.
Class: Metabolism > Amino acid metabolism

## Reactions
L-Tyrosine <=> 3-(4-Hydroxyphenyl)pyruvate. L-Tyrosine + 2-Oxoglutarate <=> 3-(4-Hydroxyphenyl)pyruvate + L-Glutamate (R00734, EC 2.6.1.1, 2.6.1.9). Catalysed by aspartate aminotransferase: RBU61_07510, RBU61_07660; histidinol-phosphate aminotransferase: hisC (RBU61_02390).
L-Tyrosine <=> Phenol. L-Tyrosine + H2O <=> Phenol + Pyruvate + Ammonia (R00728, EC 4.1.99.2). Catalysed by tyrosine phenol-lyase: RBU61_00645.
3,4-Dihydroxyphenylethyleneglycol <=> 3,4-Dihydroxymandelaldehyde. 3,4-Dihydroxyphenylethyleneglycol + NAD+ <=> 3,4-Dihydroxymandelaldehyde + NADH + H+ (R04880, EC 1.1.1.1). Catalysed by acetaldehyde dehydrogenase / alcohol dehydrogenase: adhE (RBU61_04000).
